Pathway: Mycolic acid biosynthesis - Ichthyobacterium seriolicida
KEGG pathway ise00074
Organism: Ichthyobacterium seriolicida (Prokaryotes > Bacteria > Bacteroidota > Ichthyobacterium)
The steps and any description are KEGG's general ones. This genome's genes are matched to them by orthology.
Only part of this genome's gene assignments is listed here.
Class: Metabolism > Lipid metabolism

Mycolic acids are alpha-alkyl, beta-hydroxy long-chain fatty acids, which are essential components of the cell walls of mycobacteria and related bacteria such as Nocardia and Rhodococcus. The structures of mycolic acids are composed of a meromycolic chain and an alpha-branch. Functional groups and carbon chain lengths vary depending on the genus, species and strain levels of bacteria. Corynebacteria also synthesize mycolic acids, called corynomycolic acids, which are shorter and less modified than mycobacterial mycolic acids. In mycobacteria, the biosynthetic pathway starts with de novo synthesis and elongation of fatty acids by FAS I and FAS II, respectively. FAS II products undergo further elongation, desaturation and modification to produce meromycolic acids, while carboxylation of very-long-chain acyl-CoA further elongated by FAS I yields carboxyacyl-CoA (alpha-branch). Mycolic beta-ketoester formed by condensation of the activated meromycolic chain and the carboxylated acyl chain, upon reduction, leads to the mature mycolate, TMM (trehalose monomycolate). Mycolyltransferase (Ag85) then catalyzes the transfer of a mycolate from TMM to the cell wall arabinogalactan and to other TMMs to form mAGP and TDM (trehalose dimycolate), respectively.

## Reactions
* Malonyl-CoA + Acyl-carrier protein => Malonyl-[acyl-carrier protein]. Malonyl-CoA + Acyl-carrier protein <=> CoA + Malonyl-[acyl-carrier protein] (R01626, EC 2.3.1.39). Catalysed by [acyl-carrier-protein] S-malonyltransferase: JBKA6_1365.
